Organism: Streptomyces mimosae. Proteins placed by automatic annotation (unreviewed entries).

Sub-pathway: 1-deoxy-D-xylulose 5-phosphate from D-glyceraldehyde 3-phosphate and pyruvate
Step 1 of 1: 1-deoxy-D-xylulose-5-phosphate synthase (EC 2.2.1.7). Genes: dxs (FH607_007615, A0A5N6AGK0)
  D-glyceraldehyde 3-phosphate + pyruvate + H(+) = 1-deoxy-D-xylulose 5-phosphate + CO2 [RHEA:12605]

Pathway: 1-deoxy-D-xylulose 5-phosphate biosynthesis (metabolic intermediate biosynthesis) in Streptomyces mimosae.
